Bacteriochlorophyll biosynthesis in Histidinibacterium lentulum

Class: Porphyrin-containing compound metabolism. Proteins placed by automatic annotation (unreviewed entries).

Member: magnesium chelatase (EC 6.6.1.1). Genes: bchI (EAT49_07600, A0A3N2R6S2)
  protoporphyrin IX + Mg(2+) + ATP + H2O = Mg-protoporphyrin IX + ADP + phosphate + 3 H(+) [RHEA:13961]
Member: chlorophyllide a reductase (EC 1.3.7.15). Genes: bchZ (EAT49_07535, A0A3N2R782)
  3-deacetyl-3-vinylbacteriochlorophyllide a + 2 oxidized [2Fe-2S]-[ferredoxin] + ADP + phosphate = chlorophyllide a + 2 reduced [2Fe-2S]-[ferredoxin] + ATP + H2O + H(+) [RHEA:37051]
  3-deacetyl-3-(1-hydroxyethyl)bacteriochlorophyllide a + 2 oxidized [2Fe-2S]-[ferredoxin] + ADP + phosphate = 3-devinyl-3-(1-hydroxyethyl)chlorophyllide a + 2 reduced [2Fe-2S]-[ferredoxin] + ATP + H2O + H(+) [RHEA:48948]
  bacteriochlorophyllide a + 2 oxidized [2Fe-2S]-[ferredoxin] + ADP + phosphate = 3-acetyl-3-devinylchlorophyllide a + 2 reduced [2Fe-2S]-[ferredoxin] + ATP + H2O + H(+) [RHEA:48944]
Other members. Genes: bchY (EAT49_07540, A0A3N2R6R2)
